Pathway: Various types of N-glycan biosynthesis - Anas acuta (northern pintail)
KEGG pathway aacu00513
Organism: Anas acuta (northern pintail) (Eukaryotes > Animals > Birds > Anseriformes)
Derived from the reference map by orthology, which does not show that the pathway is active here.
Only part of this genome's gene assignments is listed here.
Class: Metabolism > Glycan biosynthesis and metabolism

[Reactions]
(Glc)3 (GlcNAc)2 (Man)9 (PP-Dol)1 + Protein asparagine => Dolichyl diphosphate + (Glc)3 (GlcNAc)2 (Man)9 (Asn)1. Protein asparagine + G00008 <=> Dolichyl diphosphate + G00009 (R05976, EC 2.4.99.18). Catalysed by dolichyl-diphosphooligosaccharide---protein glycosyltransferase subunit 4: OST4 (137855043); dolichyl-diphosphooligosaccharide---protein glycosyltransferase: STT3A (137843632), STT3B (137852581); dolichyl-diphosphooligosaccharide---protein glycosyltransferase subunit 1 (ribophorin I): RPN1 (137862366); dolichyl-diphosphooligosaccharide---protein glycosyltransferase subunit 2 (ribophorin II): RPN2 (137865564); dolichyl-diphosphooligosaccharide---protein glycosyltransferase subunit DAD1/OST2: DAD1 (137844685); dolichyl-diphosphooligosaccharide---protein glycosyltransferase subunit DDOST/WBP1: DDOST (137843374); dolichyl-diphosphooligosaccharide---protein glycosyltransferase subunit MAGT1/TUSC3: TUSC3 (137856280), MAGT1 (137863628); oligosaccharyltransferase complex subunit OSTC: OSTC (137856496); transmembrane protein 258: TMEM258 (137858116); dolichyl-diphosphooligosaccharide--protein glycosyltransferase subunit KCP2: KRTCAP2 (137845731).
(GlcNAc)2 (Man)9 (Asn)1 => (GlcNAc)2 (Man)8 (Asn)1. H2O + G00011 <=> D-Mannose + G10694 (R06722, EC 3.2.1.209). Catalysed by endoplasmic reticulum Man9GlcNAc2 1,2-alpha-mannosidase: MAN1B1 (137842611).
(GlcNAc)2 (Man)8 (Asn)1 => (GlcNAc)2 (Man)5 (Asn)1. G10694 + 3 H2O <=> G00012 + 3 D-Mannose (R12479, EC 3.2.1.113). Catalysed by mannosyl-oligosaccharide alpha-1,2-mannosidase: MAN1C1 (137842931), MAN1A1 (137854315), MAN1A2 (137864628).
(GlcNAc)2 (Man)5 (Asn)1 => (GlcNAc)3 (Man)5 (Asn)1. UDP-N-acetyl-D-glucosamine + G00012 <=> UDP + G00013 (R05983, EC 2.4.1.101). Catalysed by alpha-1,3-mannosyl-glycoprotein beta-1,2-N-acetylglucosaminyltransferase: MGAT1 (137846230).
(GlcNAc)3 (Man)5 (Asn)1 => (GlcNAc)3 (Man)3 (Asn)1. G00013 + 2 H2O <=> G00014 + 2 alpha-D-Mannose (R05984, EC 3.2.1.114). Catalysed by alpha-mannosidase II: MAN2A1 (137847814), MAN2A2 (137863152).
(GlcNAc)3 (Man)3 (Asn)1 => (GlcNAc)4 (Man)3 (Asn)1. UDP-N-acetyl-D-glucosamine + G00014 <=> UDP + G00015 (R05985, EC 2.4.1.143). Catalysed by alpha-1,6-mannosyl-glycoprotein beta-1,2-N-acetylglucosaminyltransferase: MGAT2 (137856659).
(GlcNAc)4 (Man)3 (Asn)1 => Core fucose. GDP-L-fucose + G00015 <=> GDP + Core fucose (R05988, EC 2.4.1.68). Catalysed by glycoprotein 6-alpha-L-fucosyltransferase: FUT8 (137857786).
Core fucose => (Gal)2 (GlcNAc)4 (LFuc)1 (Man)3 (Asn)1. 2 UDP-D-galactose + Core fucose <=> 2 UDP + G00017 (R05989, EC 2.4.1.38). Catalysed by beta-1,4-galactosyltransferase 1: B4GALT1 (137848265); beta-1,4-galactosyltransferase 2: B4GALT2 (137860159); beta-1,4-galactosyltransferase 3: B4GALT3 (137845776), 137864078.
(GlcNAc)3 (Man)3 (Asn)1 => (GlcNAc)3 (LFuc)1 (Man)3 (Asn)1. GDP-L-fucose + G00014 <=> GDP + G10770 (R09319, EC 2.4.1.68). Catalysed by glycoprotein 6-alpha-L-fucosyltransferase: FUT8.
(Gal)1 (GlcNAc)3 (LFuc)1 (Man)3 (Asn)1 => (Gal)1 (GlcNAc)2 (LFuc)1 (Man)3 (Asn)1. G13057 + H2O <=> N-Acetyl-D-glucosamine + G13058 (R09323, EC 3.2.1.52). Catalysed by hexosaminidase: HEXD (137841642), 137865146.
UDP-N-acetyl-D-glucosamine + N-Acetyl-D-glucosaminyldiphosphodolichol <=> UDP + N,N'-Chitobiosyldiphosphodolichol (R05970, EC 2.4.1.141). Catalysed by beta-1,4-N-acetylglucosaminyltransferase: ALG13 (137863625); beta-1,4-N-acetylglucosaminyltransferase: ALG14 (137860710).
GDP-D-mannose + N,N'-Chitobiosyldiphosphodolichol <=> GDP + G00003 (R05972, EC 2.4.1.142). Catalysed by beta-1,4-mannosyltransferase: ALG1 (137865117).
GDP-D-mannose + G00003 <=> GDP + G00004 (R05973, EC 2.4.1.132). Catalysed by alpha-1,3/alpha-1,6-mannosyltransferase: ALG2 (137850842).
UDP-N-acetyl-D-glucosamine + G00015 <=> UDP + G00020 (R05987, EC 2.4.1.145). Catalysed by alpha-1,3-mannosylglycoprotein beta-1,4-N-acetylglucosaminyltransferase A/B: MGAT4D (137856012), MGAT4A (137856086), MGAT4B (137864359).
G00005 + GDP-D-mannose <=> G10526 + GDP (R06127, EC 2.4.1.131). Catalysed by alpha-1,2-mannosyltransferase: ALG11 (137852305).
G10526 + GDP-D-mannose <=> G00006 + GDP (R06128, EC 2.4.1.131). Catalysed by alpha-1,2-mannosyltransferase: ALG11.
GDP-D-mannose + G00004 <=> GDP + G00005 (R06238, EC 2.4.1.257). Catalysed by alpha-1,3/alpha-1,6-mannosyltransferase: ALG2.
Dolichyl phosphate D-mannose + G00006 <=> Dolichyl phosphate + G10595 (R06258, EC 2.4.1.258). Catalysed by alpha-1,3-mannosyltransferase: ALG3 (137860817).
Dolichyl phosphate D-mannose + G10596 <=> Dolichyl phosphate + G10597 (R06260, EC 2.4.1.260). Catalysed by alpha-1,6-mannosyltransferase: ALG12 (137849753).
Dolichyl phosphate D-mannose + G10597 <=> Dolichyl phosphate + G00007 (R06261, EC 2.4.1.261). Catalysed by alpha-1,2-mannosyltransferase: ALG9 (137843624).

[Interactions and regulation (reference wiring, genes placed by orthology)]
MAN1B1 is linked to MAN1C1/MAN1A1/MAN1A2 (relation type not given).
MAN1C1/MAN1A1/MAN1A2 is linked to MGAT1 (relation type not given).
MGAT1 is linked to MAN2A1/MAN2A2 (relation type not given).
MAN2A1/MAN2A2 is linked to MGAT2 (relation type not given).

[Other genes on the map]
ST3GAL3 (137860002): N-acetyllactosaminide alpha-2,3-sialyltransferase (sialyltransferase 6) [K00781; EC 2.4.3.6]
B4GALNT4 (137857358): beta-1,4-N-acetylgalactosaminyltransferase 4 [K09657; EC 2.4.1.244]
CHST8 (137861835): carbohydrate 4-sulfotransferase 8 [K09672; EC 2.8.2.-]
CHST9 (137851062): carbohydrate 4-sulfotransferase 9 [K09673; EC 2.8.2.-]
137843895: alpha-1,3-mannosylglycoprotein beta-1,4-N-acetylglucosaminyltransferase C [K13748; EC 2.4.1.201, 2.4.1.145]
MGAT4C (137848498): alpha-1,3-mannosylglycoprotein beta-1,4-N-acetylglucosaminyltransferase C [K13748; EC 2.4.1.201, 2.4.1.145]

[Modules complete in this genome]
N-glycosylation by oligosaccharyltransferase (M00072)
